A KEGG organism pathway
Organism: Marinobacterium iners (Prokaryotes > Bacteria > other Gammaproteobacteria > Marinobacterium)
Derived from the reference map by orthology, which does not show that the pathway is active here.

## Reaction sequence 1
Step 1: D-Erythrose 4-phosphate <=> 4-Phospho-D-erythronate. D-Erythrose 4-phosphate + NAD+ + H2O <=> 4-Phospho-D-erythronate + NADH + H+ (R01825, EC 1.2.1.72). Catalysed by D-erythrose 4-phosphate dehydrogenase: gapA (CFI10_17950).
Step 2: 4-Phospho-D-erythronate <=> 2-Oxo-3-hydroxy-4-phosphobutanoate. 4-Phospho-D-erythronate + NAD+ <=> 2-Oxo-3-hydroxy-4-phosphobutanoate + NADH + H+ (R04210, EC 1.1.1.290). Catalysed by erythronate-4-phosphate dehydrogenase: CFI10_12070.
Step 3: 2-Oxo-3-hydroxy-4-phosphobutanoate <=> O-Phospho-4-hydroxy-L-threonine. O-Phospho-4-hydroxy-L-threonine + 2-Oxoglutarate <=> 2-Oxo-3-hydroxy-4-phosphobutanoate + L-Glutamate (R05085, EC 2.6.1.52). Catalysed by phosphoserine aminotransferase: CFI10_05730.
Step 4: O-Phospho-4-hydroxy-L-threonine => 2-Amino-3-oxo-4-phosphonooxybutyrate. O-Phospho-4-hydroxy-L-threonine + NAD+ <=> 2-Amino-3-oxo-4-phosphonooxybutyrate + NADH + H+ (R05681, EC 1.1.1.262). Catalysed by 4-hydroxythreonine-4-phosphate dehydrogenase: pdxA (CFI10_03220).
Step 5: 2-Amino-3-oxo-4-phosphonooxybutyrate => 3-Amino-2-oxopropyl phosphate. 2-Amino-3-oxo-4-phosphonooxybutyrate <=> 3-Amino-2-oxopropyl phosphate + CO2 (R07406, EC 1.1.1.262). Catalysed by 4-hydroxythreonine-4-phosphate dehydrogenase: pdxA.
Step 6: 3-Amino-2-oxopropyl phosphate => Pyridoxine phosphate. 3-Amino-2-oxopropyl phosphate + 1-Deoxy-D-xylulose 5-phosphate <=> Pyridoxine phosphate + Orthophosphate + 2 H2O (R05838, EC 2.6.99.2). Catalysed by pyridoxine 5-phosphate synthase: CFI10_05210.
Step 7: Pyridoxine phosphate => Pyridoxal phosphate. Pyridoxine phosphate + Oxygen <=> Hydrogen peroxide + Pyridoxal phosphate (R00278, EC 1.4.3.5). Catalysed by pyridoxamine 5'-phosphate oxidase: pdxH (CFI10_15095).

## Further reactions
* O-Phospho-4-hydroxy-L-threonine => 4-Hydroxy-L-threonine. O-Phospho-4-hydroxy-L-threonine + H2O <=> 4-Hydroxy-L-threonine + Orthophosphate (R05086, EC 4.2.3.1). Catalysed by threonine synthase: CFI10_02005.
* Pyridoxine <=> Pyridoxal. Pyridoxine + Oxygen <=> Pyridoxal + Hydrogen peroxide (R01711, EC 1.4.3.5). Catalysed by pyridoxamine 5'-phosphate oxidase: pdxH.
* Pyridoxamine phosphate => Pyridoxal phosphate. Pyridoxamine phosphate + H2O + Oxygen <=> Pyridoxal phosphate + Ammonia + Hydrogen peroxide (R00277, EC 1.4.3.5). Catalysed by pyridoxamine 5'-phosphate oxidase: pdxH.
* Pyridoxamine <=> Pyridoxal. Pyridoxamine + H2O + Oxygen <=> Pyridoxal + Ammonia + Hydrogen peroxide (R01710, EC 1.4.3.5). Catalysed by pyridoxamine 5'-phosphate oxidase: pdxH.

The pathway described above: Vitamin B6 metabolism - Marinobacterium iners
KEGG pathway mgeo00750
Class: Metabolism > Metabolism of cofactors and vitamins

## Modules complete in this genome
* Pyridoxal phosphate biosynthesis, erythrose-4P => pyridoxal-P (M00124)
